Aminosugar metabolism in Flavonifractor plautii ERR1022406
Subsystem of AGORA2 Flavonifractor plautii ERR1022406, a genome-scale metabolic model of Flavonifractor plautii ERR1022406, version 2.01. It holds 13 reactions and 19 genes.

reaction | equation | compartment | EC | gene rule | PMID
N-Acetylneuraminate lyase | N-acetylneuraminate → N-acetyl-D-mannosamine + Pyruvate | cytosol | 4.1.3.3 | ERR1022406.contigs.RAST.CDS.842 or ERR1022406.contigs.RAST.CDS.3777 | -
N-Acetylglucosamine 2-Epimerase | N-acetyl-D-glucosamine ⇌ N-acetyl-D-mannosamine | cytosol | 5.1.3.8 | ERR1022406.contigs.RAST.CDS.3771 | -
UDP-N-acetyl-D-glucosamine 2-epimerase (Hydrolysis) | Water + UDP-N-acetyl-alpha-D-glucosamine(2-) ⇌ N-acetyl-D-mannosamine + proton + UDP | cytosol | 3.2.1.183, 5.1.3.14, 5.1.3.7 | ERR1022406.contigs.RAST.CDS.4988 | -
N-Acetylglucosamine-6-Phosphate Deacetylase | N-acetyl-D-glucosamine 6-phosphate(2-) + Water → Acetate + D-Glucosamine 6-phosphate | cytosol | 3.5.1.25 | ERR1022406.contigs.RAST.CDS.3779 or ERR1022406.contigs.RAST.CDS.181 | -
Glucosamine-6-Phosphate Deaminase | D-Glucosamine 6-phosphate + Water → D-Fructose 6-phosphate + Ammonium | cytosol | 3.5.99.6 | (ERR1022406.contigs.RAST.CDS.182 or ERR1022406.contigs.RAST.CDS.3778) or ERR1022406.contigs.RAST.CDS.3133 | -
Glutamine-Fructose-6-Phosphate Transaminase | D-Fructose 6-phosphate + L-glutamine → D-Glucosamine 6-phosphate + L-glutamate | cytosol | 2.6.1.16 | ERR1022406.contigs.RAST.CDS.1474 | -
Hexosaminidase | N,N-diacetylchitobiose + Water ⇌ 2 N-acetyl-D-glucosamine | cytosol | 3.2.1.52 | ERR1022406.contigs.RAST.CDS.293 or ERR1022406.contigs.RAST.CDS.15 | -
UDP-N-Acetylglucosamine Diphosphorylase | N-Acetyl-D-glucosamine 1-phosphate + proton + UTP → Diphosphate + UDP-N-acetyl-alpha-D-glucosamine(2-) | cytosol | 2.7.7.23 | (ERR1022406.contigs.RAST.CDS.2435 or ERR1022406.contigs.RAST.CDS.3412) and (ERR1022406.contigs.RAST.CDS.2435 or ERR1022406.contigs.RAST.CDS.3412) | -
UDP-N-acetylglucosamine 2-epimerase | UDP-N-acetyl-alpha-D-glucosamine(2-) ⇌ UDP-N-acetyl-D-mannosamine | cytosol | 5.1.3.14 | ERR1022406.contigs.RAST.CDS.4988 | -
beta-1,4-N-acetylmannosaminyltransferase | UDP-N-acetyl-D-mannosamine + Undecaprenyl diphospho N-acetyl-glucosamine ⇌ N-Acetyl-beta-D-mannosaminyl-1,4-N-acetyl-D- glucosaminyldiphosphoundecaprenol + proton + UDP | cytosol | 2.4.1.187 | ERR1022406.contigs.RAST.CDS.3147 | -
UDP-N-Acetylglucosamine 4-Epimerase | UDP-N-acetyl-alpha-D-glucosamine(2-) ⇌ UDP-N-acetyl-D-galactosamine(2-) | cytosol | 5.1.3.7 | ERR1022406.contigs.RAST.CDS.2400 | -
UDP-N-acetylglucosamine 1-carboxyvinyltransferase (EC 2.5.1.7) | Phosphoenolpyruvate + UDP-N-acetyl-alpha-D-glucosamine(2-) ⇌ hydrogenphosphate + UDP-N-acetyl-3-O-(1-carboxyvinyl)-D-glucosamine | cytosol | 2.5.1.7 | ERR1022406.contigs.RAST.CDS.3179 or ERR1022406.contigs.RAST.CDS.2001 | -
UDPgalactopyranose mutase | UDP-D-galactose(2-) → UDP-D-galacto-1,4-furanose | cytosol | 5.4.99.9 | ERR1022406.contigs.RAST.CDS.2094 | -

Genes: ERR1022406.contigs.RAST.CDS.3771, ERR1022406.contigs.RAST.CDS.842, ERR1022406.contigs.RAST.CDS.3777, ERR1022406.contigs.RAST.CDS.3779, ERR1022406.contigs.RAST.CDS.181, ERR1022406.contigs.RAST.CDS.293, ERR1022406.contigs.RAST.CDS.15, ERR1022406.contigs.RAST.CDS.182, ERR1022406.contigs.RAST.CDS.3778, ERR1022406.contigs.RAST.CDS.3133, ERR1022406.contigs.RAST.CDS.1474, ERR1022406.contigs.RAST.CDS.3147, ERR1022406.contigs.RAST.CDS.4988, ERR1022406.contigs.RAST.CDS.2400, ERR1022406.contigs.RAST.CDS.3179, ERR1022406.contigs.RAST.CDS.2001, ERR1022406.contigs.RAST.CDS.2435, ERR1022406.contigs.RAST.CDS.3412, ERR1022406.contigs.RAST.CDS.2094